Valine, leucine and isoleucine biosynthesis - Shigella boydii CDC 3083-94 (serotype 18)
KEGG pathway sbc00290
Organism: Shigella boydii CDC 3083-94 (serotype 18) (Prokaryotes > Bacteria > Enterobacteria > Shigella)
Derived from the reference map by orthology, which does not show that the pathway is active here.
Class: Metabolism > Amino acid metabolism

Valine/isoleucine biosynthesis, pyruvate => valine / 2-oxobutanoate => isoleucine (module M00019, complete in this genome)
Step 1: Pyruvate => (S)-2-Acetolactate. (S)-2-Acetolactate + CO2 <=> 2 Pyruvate (R00226, EC 2.2.1.6). Catalysed by acetolactate synthase I/II/III large subunit: ilvB (SbBS512_E4248), ilvG (SbBS512_E4152); acetolactate synthase I/III small subunit: ilvN (SbBS512_E4249), ilvH (SbBS512_E0072); acetolactate synthase II small subunit: ilvM (SbBS512_E4151).
Step 2: (S)-2-Acetolactate <=> 3-Hydroxy-3-methyl-2-oxobutanoic acid (R05071, EC 1.1.1.86). Catalysed by ketol-acid reductoisomerase: ilvC (SbBS512_E4146).
Step 3: 3-Hydroxy-3-methyl-2-oxobutanoic acid <=> (R)-2,3-Dihydroxy-3-methylbutanoate. (R)-2,3-Dihydroxy-3-methylbutanoate + NADP+ <=> 3-Hydroxy-3-methyl-2-oxobutanoic acid + NADPH + H+ (R04440, EC 1.1.1.86). Catalysed by ketol-acid reductoisomerase: ilvC.
  Alternative to steps 2-3: (S)-2-Acetolactate => (R)-2,3-Dihydroxy-3-methylbutanoate. (R)-2,3-Dihydroxy-3-methylbutanoate + NADP+ <=> (S)-2-Acetolactate + NADPH + H+ (R04439, EC 1.1.1.86). Catalysed by ketol-acid reductoisomerase: ilvC.
Step 4: (R)-2,3-Dihydroxy-3-methylbutanoate => 3-Methyl-2-oxobutanoic acid. (R)-2,3-Dihydroxy-3-methylbutanoate <=> 3-Methyl-2-oxobutanoic acid + H2O (R04441, EC 4.2.1.9). Catalysed by dihydroxy-acid dehydratase: ilvD (SbBS512_E4149).
Step 5: 3-Methyl-2-oxobutanoic acid => L-Valine. L-Valine + 2-Oxoglutarate <=> 3-Methyl-2-oxobutanoic acid + L-Glutamate (R01214, EC 2.6.1.42). Catalysed by branched-chain amino acid aminotransferase: ilvE (SbBS512_E4150).
Step 6: New starting compound: 2-Oxobutanoate => (S)-2-Aceto-2-hydroxybutanoate. Pyruvate + 2-Oxobutanoate <=> (S)-2-Aceto-2-hydroxybutanoate + CO2 (R08648, EC 2.2.1.6). Catalysed by acetolactate synthase I/II/III large subunit: ilvB, ilvG; acetolactate synthase I/III small subunit: ilvN, ilvH; acetolactate synthase II small subunit: ilvM.
Step 7: (S)-2-Aceto-2-hydroxybutanoate <=> (R)-3-Hydroxy-3-methyl-2-oxopentanoate (R05069, EC 1.1.1.86). Catalysed by ketol-acid reductoisomerase: ilvC.
Step 8: (R)-3-Hydroxy-3-methyl-2-oxopentanoate <=> (R)-2,3-Dihydroxy-3-methylpentanoate. (R)-2,3-Dihydroxy-3-methylpentanoate + NADP+ <=> (R)-3-Hydroxy-3-methyl-2-oxopentanoate + NADPH + H+ (R05068, EC 1.1.1.86). Catalysed by ketol-acid reductoisomerase: ilvC.
Step 9: (R)-2,3-Dihydroxy-3-methylpentanoate => (S)-3-Methyl-2-oxopentanoic acid. (R)-2,3-Dihydroxy-3-methylpentanoate <=> (S)-3-Methyl-2-oxopentanoic acid + H2O (R05070, EC 4.2.1.9). Catalysed by dihydroxy-acid dehydratase: ilvD.
Step 10: (S)-3-Methyl-2-oxopentanoic acid => L-Isoleucine. L-Isoleucine + 2-Oxoglutarate <=> (S)-3-Methyl-2-oxopentanoic acid + L-Glutamate (R02199, EC 2.6.1.42). Catalysed by branched-chain amino acid aminotransferase: ilvE.

Leucine biosynthesis, 2-oxoisovalerate => 2-oxoisocaproate (module M00432, complete in this genome)
Step 1: 3-Methyl-2-oxobutanoic acid + Acetyl-CoA => alpha-Isopropylmalate. alpha-Isopropylmalate + CoA <=> Acetyl-CoA + 3-Methyl-2-oxobutanoic acid + H2O (R01213, EC 2.3.3.13). Catalysed by 2-isopropylmalate synthase: leuA (SbBS512_E0068).
Step 2: alpha-Isopropylmalate <=> (2R,3S)-3-Isopropylmalate. alpha-Isopropylmalate <=> 2-Isopropylmaleate + H2O (R03968, EC 4.2.1.33). Catalysed by 3-isopropylmalate/(R)-2-methylmalate dehydratase large subunit: leuC (SbBS512_E0066); 3-isopropylmalate/(R)-2-methylmalate dehydratase small subunit: leuD (SbBS512_E0065). Then: (2R,3S)-3-Isopropylmalate <=> 2-Isopropylmaleate + H2O (R04001, EC 4.2.1.33). Catalysed by 3-isopropylmalate/(R)-2-methylmalate dehydratase large subunit: leuC; 3-isopropylmalate/(R)-2-methylmalate dehydratase small subunit: leuD.
Step 3: (2R,3S)-3-Isopropylmalate => 4-Methyl-2-oxopentanoate. (2R,3S)-3-Isopropylmalate + NAD+ <=> (2S)-2-Isopropyl-3-oxosuccinate + NADH + H+ (R04426, EC 1.1.1.85). Catalysed by 3-isopropylmalate dehydrogenase: leuB (SbBS512_E0067). Then: 4-Methyl-2-oxopentanoate + CO2 <=> (2S)-2-Isopropyl-3-oxosuccinate (R01652). Non-enzymatic.

Isoleucine biosynthesis, pyruvate => 2-oxobutanoate (module M00535, partly present)
Step 1: Pyruvate => (R)-2-Methylmalate. Reaction R07399. No gene is listed for this step.
Step 2: (R)-2-Methylmalate => 2-Methylmaleate. (R)-2-Methylmalate <=> 2-Methylmaleate + H2O (R03896, EC 4.2.1.35). Catalysed by 3-isopropylmalate/(R)-2-methylmalate dehydratase large subunit: leuC; 3-isopropylmalate/(R)-2-methylmalate dehydratase small subunit: leuD.
Step 3: 2-Methylmaleate => D-erythro-3-Methylmalate. 2-Methylmaleate + H2O <=> D-erythro-3-Methylmalate (R03898, EC 4.2.1.35). Catalysed by 3-isopropylmalate/(R)-2-methylmalate dehydratase large subunit: leuC; 3-isopropylmalate/(R)-2-methylmalate dehydratase small subunit: leuD.
Step 4: D-erythro-3-Methylmalate => 2-Oxobutanoate. 2-Oxobutanoate + CO2 + NADH + H+ <=> D-erythro-3-Methylmalate + NAD+ (R00994, EC 1.1.1.85). Catalysed by 3-isopropylmalate dehydrogenase: leuB.

Further reactions
  L-Threonine => 2-Oxobutanoate. L-Threonine <=> 2-Oxobutanoate + Ammonia (R00996, EC 4.3.1.19). Catalysed by threonine dehydratase: tdcB (SbBS512_E3240), ilvA (SbBS512_E4147).
  3-Methyl-2-oxobutanoic acid <=> L-Valine. L-Valine + Pyruvate <=> 3-Methyl-2-oxobutanoic acid + L-Alanine (R01215, EC 2.6.1.66). Catalysed by valine--pyruvate aminotransferase: SbBS512_E3950; alanine-synthesizing transaminase: SbBS512_E2666.
  L-Leucine <=> 4-Methyl-2-oxopentanoate. L-Leucine + 2-Oxoglutarate <=> 4-Methyl-2-oxopentanoate + L-Glutamate (R01090, EC 2.6.1.42). Catalysed by branched-chain amino acid aminotransferase: ilvE.

Modules complete in this genome
  Valine/isoleucine biosynthesis, pyruvate => valine / 2-oxobutanoate => isoleucine (M00019)
  Isoleucine biosynthesis, threonine => 2-oxobutanoate => isoleucine (M00570)
  Leucine biosynthesis, 2-oxoisovalerate => 2-oxoisocaproate (M00432)
